7-cyano-7-deazaguanine biosynthesis in Novipirellula galeiformis

Class: Purine metabolism. Proteins placed by automatic annotation (unreviewed entries).

Member: 6-carboxytetrahydropterin synthase (EC 4.1.2.50). Genes: queD_2 (Pla52o_49380, A0A5C6BZN8), queD_1 (Pla52o_24180, A0A5C6CI48)
  7,8-dihydroneopterin 3'-triphosphate + H2O = 6-carboxy-5,6,7,8-tetrahydropterin + triphosphate + acetaldehyde + 2 H(+) [RHEA:27966]
Member: 7-carboxy-7-deazaguanine synthase (EC 4.3.99.3). Genes: queE (Pla52o_36810, A0A5C6CDE3)
  6-carboxy-5,6,7,8-tetrahydropterin + H(+) = 7-carboxy-7-carbaguanine + NH4(+) [RHEA:27974]
Member: 7-cyano-7-deazaguanine synthase (EC 6.3.4.20). Genes: queC (Pla52o_02510, A0A5C6CPY5)
  7-carboxy-7-carbaguanine + NH4(+) + 2 ATP = 7-cyano-7-carbaguanine + 2 AMP + 2 diphosphate + 2 H(+) [RHEA:27982]
